EMBL GEMs Pseudaminobacter manganicus JH 7: Pentose and glucuronate interconversions
Organism: Pseudaminobacter manganicus JH 7
3 reactions and 3 genes.
The model file names no subsystems; reactions are grouped by the subsystem or pathway that their identifiers have in BiGG, VMH, KEGG or MetaCyc, so a group may be only a fragment of its pathway.

1. Ribitol transport in via proton symporter
   H+ [extracellular space] + Ribitol [extracellular space] → H+ [cytosol] + Ribitol [cytosol]

2. Ribitol dehydrogenase, EC 1.1.1.56
   NAD+ + Ribitol ⇌ H+ + NADH + D-Ribulose  (cytosol)
   Genes: WP_080918134.1

3. RBK Dr, EC 2.7.1.16, 2.7.1.47
   ATP + D-Ribulose → ADP + H+ + D-Ribulose 5-phosphate  (cytosol)
   Genes: WP_080918133.1 or WP_080921448.1

Genes: WP_080918133.1, WP_080921448.1, WP_080918134.1